Peptidoglycan biosynthesis in Oceanobacillus sp. 143
Subsystem of Oceanobacillus_SEED_model (itsamit/GCM), a genome-scale metabolic model of Oceanobacillus sp. 143. It holds 7 reactions and 13 genes.
The model file names no subsystems; reactions are grouped by the subsystem or pathway that their identifiers have in BiGG, VMH, KEGG or MetaCyc, so a group may be only a fragment of its pathway.

1. UDP N acetylmuramoyl L alanyl D glutamate L lysine gamma ligase ADP forming (rxn02009_c0), EC 6.3.2.7
   ATP + L-Lysine + UDP-N-acetylmuramoyl-L-alanyl-D-glutamate ⇌ ADP + Phosphate + H+ + UDP-N-acetylmuramoyl-L-alanyl-D-glutamyl-L-lysine  (cytosol_0)
   Genes: fig|6666666.1000604.peg.1968

2. Undecaprenyl-diphosphate phosphohydrolase (rxn03901_c0), EC 3.6.1.27
   H2O + Bactoprenyl → Phosphate + 2 H+ + Undecaprenylphosphate  (cytosol_0)
   Genes: fig|6666666.1000604.peg.490 or fig|6666666.1000604.peg.2285 or fig|6666666.1000604.peg.2283 or fig|6666666.1000604.peg.2284

3. UDPMurAcoyl L Ala D gamma Glu L Lys D Ala D Ala undecaprenyl phosphate phospho N acetylmuramoyl pentapeptide transferase (rxn03903_c0), EC 2.7.8.13
   Undecaprenylphosphate + UDPMurAc(oyl-L-Ala-D-gamma-Glu-L-Lys-D-Ala-D-Ala) ⇌ UMP + MurAc(oyl-L-Ala-D-gamma-Glu-L-Lys-D-Ala-D-Ala)-diphospho-  (cytosol_0)
   Genes: fig|6666666.1000604.peg.2768 or fig|6666666.1000604.peg.2769 or fig|6666666.1000604.peg.2770

4. UDP N acetylmuramoyl L alanyl gamma D glutamyl meso 2 6 diaminopimeloyl D alanyl D alanine undecaprenyl phosphate phospho N acetylmuramoyl pentapeptide transferase (rxn03904_c0), EC 2.7.8.13
   Undecaprenylphosphate + UDP-N-acetylmuramoyl-L-alanyl-D-glutamyl-6-carboxy-L-lysyl-D-alanyl- ⇌ UMP + Undecaprenyl-diphospho-N-acetylmuramoyl-L-alanyl-D-glutamyl-meso-2-6-diaminopimeloyl-D-alanyl-D-alanine  (cytosol_0)
   Genes: fig|6666666.1000604.peg.2770 or fig|6666666.1000604.peg.2769 or fig|6666666.1000604.peg.2768

5. UDP N acetyl D glucosamine undecaprenyl diphospho N acetylmuramoyl L alanyl gamma D glutamyl meso 2 6 diaminopimeloyl D alanyl D alanine 4 beta N acetylglucosaminlytransferase (rxn03408_c0), EC 2.4.1.227
   UDP-N-acetylglucosamine (cpd00037_c0) + Undecaprenyl-diphospho-N-acetylmuramoyl-L-alanyl-D-glutamyl-meso-2-6-diaminopimeloyl-D-alanyl-D-alanine ⇌ UDP + Undecaprenyl-diphospho-N-acetylmuramoyl--N-acetylglucosamine-L-ala-D-glu-meso-2-6-diaminopimeloyl-D-ala-D-ala  (cytosol_0)
   Genes: fig|6666666.1000604.peg.2164 or fig|6666666.1000604.peg.2162 or fig|6666666.1000604.peg.2163

6. UDP N acetyl D glucosamine N acetyl alpha D muramyloyl L Ala gamma D Glu L Lys D Ala D Ala diphosphoundecaprenol 4 beta N acetylglucosaminlytransferase (rxn03933_c0), EC 2.4.1.227
   UDP-N-acetylglucosamine (cpd00037_c0) + MurAc(oyl-L-Ala-D-gamma-Glu-L-Lys-D-Ala-D-Ala)-diphospho- ⇌ UDP + Undecaprenyl-diphospho-N-acetylmuramoyl-(N-acetylglucosamine)-L-alanyl-gamma-D-glutamyl-L-lysyl-D-alanyl-D-alanine  (cytosol_0)
   Genes: fig|6666666.1000604.peg.2163 or fig|6666666.1000604.peg.2162 or fig|6666666.1000604.peg.2164

7. Undecaprenyl diphospho N acetylmuramoyl N acetylglucosamine L alanyl gamma D glutamyl L lysyl D alanyl D alanine ammonia ligase ADP forming (rxn03407_c0), EC 6.3.5.-
   ATP + NH3 + Undecaprenyl-diphospho-N-acetylmuramoyl-(N-acetylglucosamine)-L-alanyl-gamma-D-glutamyl-L-lysyl-D-alanyl-D-alanine → ADP + Phosphate + H+ + Undecaprenyl-diphospho-N-acetylmuramoyl-(N-acetylglucosamine)-L-alanyl-D-isoglutaminyl-L-lysyl-D-alanyl-D-alanine  (cytosol_0)
   Genes: fig|6666666.1000604.peg.3076 or fig|6666666.1000604.peg.3075